A KEGG organism pathway
Organism: Bradyrhizobium daqingense (Prokaryotes > Bacteria > Alphaproteobacteria > Bradyrhizobium)
Genes are placed on KEGG's reference pathway by orthology. The organism may not use every step.
Only part of this genome's gene assignments is listed here.

## Interactions and regulation (reference wiring, genes placed by orthology)
- LPJ38_18610 [pleC]/LPJ38_20870 [pleC] activates LPJ38_27620 [pleD] by phosphorylation.
- LPJ38_18610 [pleC]/LPJ38_20870 [pleC] inhibits LPJ38_27625 [divK] by dephosphorylation.
- LPJ38_18610 [pleC]/LPJ38_20870 [pleC] binds LPJ38_18335 [divJ].
- LPJ38_27625 [divK] inhibits LPJ38_31135 [cckA].
- LPJ38_31135 [cckA] activates LPJ38_35245 [chpT] by phosphorylation.
- LPJ38_35245 [chpT] activates LPJ38_35200 [ctrA] by phosphorylation.
- LPJ38_35245 [chpT] inhibits LPJ38_09200 [cpdR]/LPJ38_09855 [cpdR] by phosphorylation.
- LPJ38_35200 [ctrA] induces expression of LPJ38_27625 [divK], ftsZ, ftsA, ftsW, murG, LPJ38_00365 [flp] group (LPJ38_00365 [flp], LPJ38_12075 [flp], LPJ38_14460 [flp], LPJ38_18520 [flp], LPJ38_23200 [flp], LPJ38_25835 [flp]) and LPJ38_27620 [pleD].
- LPJ38_18335 [divJ] activates LPJ38_27625 [divK] and LPJ38_27620 [pleD] by phosphorylation.
- clpX inhibits LPJ38_35200 [ctrA].
- clpX inhibits LPJ38_09200 [cpdR]/LPJ38_09855 [cpdR].

## Genes
- lon (LPJ38_26535): ATP-dependent Lon protease [K01338; EC 3.4.21.53]
- lon (LPJ38_32685): ATP-dependent Lon protease [K01338; EC 3.4.21.53]
- dnaA (LPJ38_03380): chromosomal replication initiator protein DnaA [K02313]
- LPJ38_27620: PleD family two-component system response regulator [K02488; EC 2.7.7.65]
- murG (LPJ38_14380): UDP-N-acetylglucosamine--N-acetylmuramyl-(pentapeptide) pyrophosphoryl-undecaprenol N-acetylglucosamine transferase [K02563; EC 2.4.1.227]
- LPJ38_00365: Flp family type IVb pilin [K02651]
- LPJ38_12075: Flp family type IVb pilin [K02651]
- LPJ38_14460: Flp family type IVb pilin [K02651]
- LPJ38_18520: Flp family type IVb pilin [K02651]
- LPJ38_23200: Flp family type IVb pilin [K02651]
- LPJ38_25835: Flp family type IVb pilin [K02651]
- ftsZ (LPJ38_06395): cell division protein FtsZ [K03531]
- ftsZ (LPJ38_14410): cell division protein FtsZ [K03531]
- clpX (LPJ38_26540): ATP-dependent Clp protease ATP-binding subunit ClpX [K03544]
- ftsW (LPJ38_14375): peptidoglycan glycosyltransferase [K03588; EC 2.4.99.28]
- ftsA (LPJ38_14405): cell division protein FtsA [K03590]
- LPJ38_07980: TIGR02281 family clan AA aspartic protease [K06985]
- LPJ38_18610: ATP-binding protein [K07716; EC 2.7.13.3]
- LPJ38_20870: HAMP domain-containing histidine kinase [K07716; EC 2.7.13.3]
- LPJ38_18335: PAS domain-containing sensor histidine kinase [K11357; EC 2.7.13.3]
- LPJ38_27625: response regulator [K11443]
- rseP (LPJ38_26000): regulator of sigma E protease [K11749; EC 3.4.24.-]
- LPJ38_35200: response regulator transcription factor [K13584]
- LPJ38_31135: PAS domain-containing protein [K13587; EC 2.7.13.3]
- LPJ38_35245: histidine phosphotransferase [K13588]
- LPJ38_09200: response regulator [K13589]
- LPJ38_09855: response regulator [K13589]

The pathway described above: Cell cycle - Caulobacter - Bradyrhizobium daqingense
KEGG pathway bdg04112
Class: Cellular Processes > Cell growth and death
